Path2Models BMID000000141184: Terpenoid backbone biosynthesis
Organism: Hyphomicrobium sp. (strain MC1)
17 reactions and 27 genes.
The model assigns no subsystems; reactions are grouped by the KEGG pathway of their KEGG reaction, so a group may be only a fragment of its pathway. Arrows are two-way because the pipeline did not curate directions.

reaction | equation | compartment | EC | gene rule | PMID
MNXR341_i: Acetyl-CoA:acetyl-CoA C-acetyltransferase | CoA + acetoacetyl-CoA(4-) ⇌ 2 acetyl-CoA(4-) | intracellular | 2.3.1.16, 2.3.1.9 | HYPMC_2195 or HYPMC_4080 or HYPMC_4284 | -
MNXR1819_i: 1-Deoxy-D-xylulose-5-phosphate pyruvate-lyase (carboxylating) | H(+) + pyruvate + D-glyceraldehyde 3-phosphate ⇌ CO(2) + 1-deoxy-D-xylulose 5-phosphate(2-) | intracellular | 2.2.1.7 | HYPMC_2954 or HYPMC_3761 or MetaCyc_GJ7O_2967_MONOMER or MetaCyc_GJ7O_3769_MONOMER | -
MNXR1818_i: 1-Deoxy-D-xylulose-5-phosphate isomeroreductase | H(+) + NADPH + 1-deoxy-D-xylulose 5-phosphate(2-) ⇌ 2-C-methyl-D-erythritol 4-phosphate(2-) + NADP(+) | intracellular | 1.1.1.267 | HYPMC_2866 or MetaCyc_GJ7O_2876_MONOMER | -
MNXR3483_i: CTP: 2-C-Methyl-D-erythritol 4-phosphate cytidylyltransferase | H(+) + diphosphate(3-) + 4-CDP-2-C-methyl-D-erythritol(2-) ⇌ H(+) + 2-C-methyl-D-erythritol 4-phosphate(2-) + CTP(3-) | intracellular | 2.7.7.60 | HYPMC_2077 or MetaCyc_GJ7O_2079_MONOMER | -
MNXR57608_i: dimethyallyl diphosphate:NADP+ oxidoreductase | Dimethylallyl diphosphate + H2O + NADP(+) ⇌ H(+) + NADPH + 1-hydroxy-2-methyl-2-(E)-butenyl 4-diphosphate | intracellular | 1.17.1.2 | HYPMC_3768 or HYPMC_4169 or MetaCyc_GJ7O_3776_MONOMER or MetaCyc_GJ7O_4179_MONOMER | -
MNXR57061_i: (E)-4-hydroxy-3-methylbut-2-en-1-yl-diphosphate:oxidized ferredoxin oxidoreductase (hydrating) | H(+) + 2-C-methyl-D-erythritol 2,4-cyclic diphosphate(2-) + 2 reduced ferredoxin ⇌ 2 oxidized ferredoxin + H2O + 1-hydroxy-2-methyl-2-(E)-butenyl 4-diphosphate | intracellular | 1.17.7.1 | HYPMC_4089 or MetaCyc_GJ7O_4098_MONOMER | -
MNXR55241_i: R08210 | Dimethylallyl diphosphate + H2O + NAD(+) ⇌ H(+) + NADH(2-) + 1-hydroxy-2-methyl-2-(E)-butenyl 4-diphosphate | intracellular | 1.17.1.2 | HYPMC_3768 or HYPMC_4169 | -
MNXR57060_i: isopentenyl-diphosphate:NAD(P)+ oxidoreductase | H2O + NADP(+) + Isopentenyl diphosphate ⇌ H(+) + NADPH + 1-hydroxy-2-methyl-2-(E)-butenyl 4-diphosphate | intracellular | 1.17.1.2 | HYPMC_3768 or HYPMC_4169 or MetaCyc_GJ7O_3776_MONOMER or MetaCyc_GJ7O_4179_MONOMER | -
MNXR55660_i: isopentenyl-diphosphate:NAD+ oxidoreductase | H2O + NAD(+) + Isopentenyl diphosphate ⇌ H(+) + NADH(2-) + 1-hydroxy-2-methyl-2-(E)-butenyl 4-diphosphate | intracellular | 1.17.1.2 | HYPMC_3768 or HYPMC_4169 | -
MNXR7098_i: 2-trans,6-trans-farnesol:NADP+ 1-oxidoreductase | H(+) + (2E,6E)-farnesal + NADPH ⇌ (2E,6E)-farnesol + NADP(+) | intracellular | 1.1.1.216 | - | -
MNXR1102_i: ATP:4-(Cytidine 5'-diphospho)-2-C-methyl-D-erythritol 2-phosphotransferase | H(+) + 4-CDP-2-C-methyl-D-erythritol 2-phosphate + ADP ⇌ 4-CDP-2-C-methyl-D-erythritol(2-) + ATP | intracellular | 2.7.1.148 | HYPMC_4146 or MetaCyc_GJ7O_4156_MONOMER | -
MNXR3474_i: 2-Phospho-4-(cytidine 5'-diphospho)-2-C-methyl-D-erythritol CMP-lyase (cyclizing) | 4-CDP-2-C-methyl-D-erythritol 2-phosphate ⇌ 2-C-methyl-D-erythritol 2,4-cyclic diphosphate(2-) + CMP | intracellular | 4.6.1.12 | HYPMC_2077 or MetaCyc_GJ7O_2079_MONOMER | -
MNXR55657_i: Isopentenyl-diphosphate delta3-delta2-isomerase | Dimethylallyl diphosphate ⇌ Isopentenyl diphosphate | intracellular | 5.3.3.2 | HYPMC_2453 or MetaCyc_GJ7O_2455_MONOMER | -
MNXR55238_i: GPPSYN-RXN | Dimethylallyl diphosphate + Isopentenyl diphosphate ⇌ Geranyl diphosphate + diphosphate(3-) | intracellular | 2.5.1.1, 2.5.1.10, 2.5.1.29 | HYPMC_4086 or MetaCyc_GJ7O_4095_MONOMER | -
MNXR55607_i: Geranyl-diphosphate:isopentenyl-diphosphate geranyltrans-transferase | Geranyl diphosphate + Isopentenyl diphosphate ⇌ diphosphate(3-) + Farnesyl diphosphate | intracellular | 2.5.1.1, 2.5.1.10, 2.5.1.29 | HYPMC_4086 or MetaCyc_GJ7O_4095_MONOMER | -
MNXR55990_i: (2E,6E)-farnesyl-diphosphate:isopentenyl-diphosphate cistransferase (adding 8 isopentenyl units) | Farnesyl diphosphate + 8 Isopentenyl diphosphate ⇌ 8 diphosphate(3-) + Undecaprenyl diphosphate | intracellular | 2.5.1.31 | HYPMC_2868 or MetaCyc_GJ7O_2878_MONOMER | -
MNXR55805_i: (2E,6E)-farnesyl-diphosphate:isopentenyl-diphosphate farnesyltranstransferase (adding 5 isopentenyl units) | Farnesyl diphosphate + 5 Isopentenyl diphosphate ⇌ 5 diphosphate(3-) + all-trans-Octaprenyl diphosphate | intracellular | 2.5.1.90 | HYPMC_4145 or MetaCyc_GJ7O_4155_MONOMER | -